Proteoglycans in cancer - Orcinus orca (killer whale)
KEGG pathway oor05205
Organism: Orcinus orca (killer whale) (Eukaryotes > Animals > Mammals > Artiodactyla)
Projected from a reference pathway through KEGG orthologs, so not all of it need apply to this organism.
Class: Human Diseases > Cancer: overview

[Interactions and regulation (reference wiring, genes placed by orthology)]
  HPSE/HPSE2 changes state to SDC1.
  SDC1 indirectly activates MAPK1/MAPK3 by phosphorylation.
  MAPK1/MAPK3 indirectly induces expression of MMP9, PLAU and PLAUR.
  MMP9 inhibits SDC1.
  ERBB2 activates GRB2.
  ERBB2 binds CD44.
  CD44 activates VAV2/VAV1/VAV3.
  CD44 binds Hyaluronic acid.
  VAV2/VAV1/VAV3 activates RAC1.
  GRB2 indirectly activates HRAS group (HRAS, KRAS, NRAS, RRAS, RRAS2, MRAS, 101271947 [HRAS]).
  HRAS group activates BRAF/RAF1/ARAF.
  BRAF/RAF1/ARAF activates MAP2K1/MAP2K2 by phosphorylation.
  MAP2K1/MAP2K2 activates MAPK1/MAPK3 by phosphorylation.
  SRC activates CTTN/HCLS1 by phosphorylation.
  COL1A1/COL1A2 activates ITGA2/ITGB1.
  VTN activates ITGAV/ITGB3.
  VTN binds Heparan sulfate.
  Heparan sulfate binds ITGA2/ITGB1.
  SDC1 activates ITGAV/ITGB3.
  CD44 binds CDC42 and IQGAP1.
  IQGAP1 activates MAPK1/MAPK3.
  MAPK1/MAPK3 phosphorylates ELK1 and ESR1.
  ESR1 induces expression of CCND1.
  ELK1 induces expression of CCND1.
  CDC42 activates PAK1.
  PAK1 binds FLNA and TIAM1.
  TIAM1 activates RAC1.
  RAC1 acts indirectly on PAK1.
  The complex of CDC42 + IQGAP1 binds ACTG1/ACTB.
  FN1 binds Heparan sulfate.
  FN1 activates ITGAV/ITGB5.
  Binding domain for HGF in heparin/heparan sulfate binds HGF.
  HGF activates MET.
  MET activates GAB1 and GRB2.
  BRAF/RAF1/ARAF indirectly activates MAPK1/MAPK3 by phosphorylation.
  GAB1 activates PIK3CA group (PIK3CA, PIK3CD, PIK3CB, PIK3R3, PIK3R2, PIK3R1).
  PIK3CA group indirectly activates AKT2/AKT1/AKT3 by phosphorylation.
  CD44 activates TIAM1, ARHGEF1 and ARHGEF12.
  ARHGEF12 activates RHOA.
  RHOA activates PLCE1.
  PLCE1 acts indirectly on ITPR1/ITPR2/ITPR3.
  ITPR1/ITPR2/ITPR3 indirectly activates CAMK2D group (CAMK2D, CAMK2A, CAMK2G, CAMK2B).
  CAMK2D group phosphorylates FLNA.
  ARHGEF1 binds RHOA.
  RHOA binds ROCK1/ROCK2.
  ROCK1/ROCK2 acts indirectly on ANK1/ANK2/ANK3.
  ROCK1/ROCK2 activates GAB1, SLC9A1 and PPP1CB group (PPP1CB, PPP1CA, PPP1CC, PPP1R12A, PPP1R12B, PPP1R12C, 125962845 [PPP1R12A]) by phosphorylation.
  ANK1/ANK2/ANK3 binds TIAM1.
  FN1 activates ITGA5/ITGB1 and SDC2.
  SDC2 activates EZR, RDX and MSN.
  EZR activates ACTG1/ACTB.
  MSN activates ACTG1/ACTB.
  RDX activates ACTG1/ACTB.
  SDC1 activates WNT1.
  WNT1 activates FZD2 group (FZD2, FZD3, FZD4, FZD8, FZD5, FZD6, FZD1, FZD7, FZD9, FZD10).
  FZD2 group indirectly activates CTNNB1.
  CD44 binds ANK1/ANK2/ANK3.
  ANK1/ANK2/ANK3 activates ITPR1/ITPR2/ITPR3.
  CD44 binds NANOG/101279811 [NANOG] and TWIST2/TWIST1.
  NANOG/101279811 [NANOG] binds the complex of DDX5/105748188 [DDX5] + DROSHA and STAT3.
  FN1 binds Binding domain for FGF2 in heparin/heparan sulfate.
  FN1 activates SDC4.
  Binding domain for FGF2 in heparin/heparan sulfate binds FGF2.
  FGF2 activates FGFR1.
  FGFR1 activates FRS2 and PLCG1/PLCG2.
  PLCG1/PLCG2 indirectly activates PRKCA/PRKCB/PRKCG.
  FRS2 indirectly activates the complex of GRB2 + PTPN11.
  The complex of GRB2 + PTPN11 activates SOS2/SOS1/105748221 [SOS].
  SOS2/SOS1/105748221 [SOS] activates HRAS group.
  HRAS group indirectly activates MAPK1/MAPK3 by phosphorylation.
  ITGA5/ITGB1 activates SRC.
  SRC activates PTK2.
  SDC4 activates PRKCA, NUDT16L1, PXN and PTK2.
  The complex of EGFR + CAV1/CAV2/CAV3 acts indirectly on CD63.
  Binding domain for FGF2 in heparin/heparan sulfate binds HBEGF.
  FGFR1 indirectly activates MAPK1/MAPK3 by phosphorylation.
  HBEGF activates EGFR.
  EGFR indirectly activates MAPK1/MAPK3 by phosphorylation.
  GPC1 activates HBEGF and FGF2.
  DCN binds IGF1, EGFR, the complex of TLR2 + TLR4, ERBB2/ERBB3/ERBB4 and MET.
  DCN inhibits TGFB1.
  IGF1 binds IGF1R.
  IGF1R activates PIK3CA group by phosphorylation.
  PIK3CA group indirectly activates PDPK1.
  AKT2/AKT1/AKT3 indirectly activates MTOR.
  MTOR activates RPS6KB1/RPS6KB2 by phosphorylation.
  RPS6KB1/RPS6KB2 activates the complex of EIF4B/101283483 [EIF4B] + RPS6 group (RPS6, 101273702 [RP-S6e], 101274788 [RP-S6e], 117196421 [RP-S6e]).
  PDPK1 indirectly activates RPS6KB1/RPS6KB2.
  EGFR indirectly activates CASP3 and MAPK1/MAPK3.
  MAPK1/MAPK3 indirectly induces expression of CDKN1A.
  ERBB2/ERBB3/ERBB4 indirectly inhibits CTNNB1, MYC and HIF1A.
  MYC induces expression of TFAP4.
  TFAP4 inhibits CDKN1A.
  CTNNB1 induces expression of VEGFA.
  HIF1A induces expression of VEGFA.
  The complex of TLR2 + TLR4 indirectly induces expression of PDCD4, TNF and IL12B.
  MET binds CBL.
  CBL indirectly inhibits MYC, CTNNB1 and HIF1A.
  CBL indirectly induces expression of TIMP3 and THBS1.
  THBS1 inhibits MMP2 and MMP9.
  MMP2 inhibits VEGFA.
  VEGFA inhibits KDR.
  MMP9 inhibits VEGFA.
  TIMP3 inhibits MMP2 and MMP9.
  Heparan sulfate binds WNT1 group (WNT1, WNT2, WNT2B, WNT3, WNT3A, WNT4, WNT5A, WNT5B, WNT6, WNT7A, WNT7B, WNT8A, WNT8B, WNT9B, WNT9A, WNT10B, WNT10A, WNT11, WNT16).
  WNT1 group activates FZD2 group.
  GPC3 activates IGF2 and WNT1 group.
  IGF2 activates IGF1R.
  IGF1R indirectly activates MAPK1/MAPK3 by phosphorylation.
  SHH/IHH binds Heparan sulfate.
  SHH/IHH activates GPC3.
  SHH/IHH dissociates from PTCH1.
  PTCH1 binds SMO.
  LUM activates FASLG.
  LUM inhibits MDM2 and TGFB2.
  FASLG activates FAS.
  TGFB2 indirectly activates SMAD2 by phosphorylation.
  MDM2 inhibits TP53.
  HSPG2 activates ITGA2/ITGB1 and VEGFA.
  HSPG2 changes state to HSPG2.
  ITGA2/ITGB1 activates PTPN6 and PRKACA/PRKACB.
  PTPN6 inhibits KDR by dephosphorylation.
  PRKACA/PRKACB activates PTK2 by phosphorylation.
  PTK2 activates MAPK13 group (MAPK13, MAPK14, 101287579 [P38], 101287833 [P38]).
  MAPK13 group activates HSPB2 by phosphorylation.
  VEGFA activates KDR.
  Heparan sulfate binds VEGFA.

[Genes]
  WNT2 (101279049): protein Wnt-2 [K00182]
  WNT2B (101289035): protein Wnt-2b isoform X2 [K00182]
  WNT3 (101279993): proto-oncogene Wnt-3 isoform X3 [K00312]
  WNT3A (101282623): protein Wnt-3a [K00312]
  WNT4 (101270876): protein Wnt-4 isoform X2 [K00408]
  WNT5A (101278965): protein Wnt-5a isoform X2 [K00444]
  WNT5B (101289426): protein Wnt-5b [K00444]
  WNT6 (101288015): protein Wnt-6 isoform X2 [K00445]
  WNT7A (101278865): protein Wnt-7a [K00572]
  WNT7B (101282844): protein Wnt-7b isoform X3 [K00572]
  WNT8A (101278440): protein Wnt-8a isoform X2 [K00714]
  WNT8B (101284317): protein Wnt-8b [K00714]
  PIK3CA (101278075): phosphatidylinositol 4,5-bisphosphate 3-kinase catalytic subunit alpha isoform [K00922; EC 2.7.1.153]
  PIK3CD (101278974): phosphatidylinositol 4,5-bisphosphate 3-kinase catalytic subunit delta isoform isoform X2 [K00922; EC 2.7.1.153]
  PIK3CB (101283011): phosphatidylinositol 4,5-bisphosphate 3-kinase catalytic subunit beta isoform isoform X1 [K00922; EC 2.7.1.153]
  WNT9B (101280238): protein Wnt-9b [K01064]
  WNT9A (101282876): protein Wnt-9a isoform X2 [K01064]
  PLCG1 (101281412): 1-phosphatidylinositol 4,5-bisphosphate phosphodiesterase gamma-1 isoform X1 [K01116; EC 3.1.4.11]
  PLAU (101281249): urokinase-type plasminogen activator isoform X3 [K01348; EC 3.4.21.73]
  WNT10B (101270797): protein Wnt-10b [K01357]
  WNT10A (101287762): protein Wnt-10a [K01357]
  CTSL (101285992): procathepsin L isoform X1 [K01365; EC 3.4.22.15]
  CTSV (101289364): cathepsin L2 [K01365; EC 3.4.22.15]
  WNT11 (101284277): protein Wnt-11 isoform X1 [K01384]
  MMP2 (101275485): 72 kDa type IV collagenase [K01398; EC 3.4.24.24]
  MMP9 (101277919): matrix metalloproteinase-9 [K01403; EC 3.4.24.35]
  WNT16 (101286771): protein Wnt-16 [K01558]
  CTNNB1 (101289583): catenin beta-1 [K02105]
  CASP3 (101289847): caspase-3 isoform X2 [K02187; EC 3.4.22.56]
  FZD2 (101275160): frizzled-2 [K02235]
  FZD3 (101285690): frizzled-3 isoform X2 [K02329]
  FZD4 (101278647): frizzled-4 [K02354]
  FZD8 (101277128): frizzled-8 [K02375]
  FZD5 (101285816): frizzled-5 [K02375]
  FZD6 (101270887): frizzled-6 [K02376]
  FZD1 (101276229): frizzled-1 [K02432]
  FZD7 (101277955): frizzled-7 [K02432]
  PIK3R3 (101277568): phosphatidylinositol 3-kinase regulatory subunit gamma isoform X1 [K02649]
  PIK3R2 (101281352): phosphatidylinositol 3-kinase regulatory subunit beta isoform X2 [K02649]
  PIK3R1 (101285437): phosphatidylinositol 3-kinase regulatory subunit alpha isoform X1 [K02649]
  PRKCA (101276350): protein kinase C alpha type [K02677; EC 2.7.11.13]
  101271947: GTPase HRas-like isoform X4 [K02833]
  HRAS (101286301): GTPase HRas isoform X2 [K02833]
  FZD9 (101283735): frizzled-9 [K02842]
  FZD10 (101284263): frizzled-10 [K02842]
  101273702: small subunit ribosomal protein S6e [K02991]
  RPS6 (101274774): 40S ribosomal protein S6 [K02991]
  101274788: small subunit ribosomal protein S6e [K02991]
  117196421: small subunit ribosomal protein S6e [K02991]
  SOS2 (101284580): son of sevenless homolog 2 isoform X2 [K03099]
  SOS1 (101286587): son of sevenless homolog 1 isoform X1 [K03099]
  105748221: son of sevenless [K03099]
  TNF (101269870): tumor necrosis factor [K03156]
  WNT1 (101270541): proto-oncogene Wnt-1 [K03209]
  101283483: translation initiation factor 4B [K03258]
  EIF4B (101290303): translation initiation factor 4B [K03258]
  DROSHA (101281304): ribonuclease 3 isoform X1 [K03685; EC 3.1.26.3]
  PLAUR (101276007): urokinase plasminogen activator surface receptor isoform X1 [K03985]
  PRKACA (101272376): cAMP-dependent protein kinase catalytic subunit alpha [K04345; EC 2.7.11.11]
  PRKACB (101273911): cAMP-dependent protein kinase catalytic subunit beta isoform X1 [K04345; EC 2.7.11.11]
  EGFR (101275398): epidermal growth factor receptor isoform X2 [K04361; EC 2.7.10.1]
  FGFR1 (101279623): fibroblast growth factor receptor 1 isoform X3 [K04362; EC 2.7.10.1]
  GRB2 (101271441): growth factor receptor-bound protein 2 [K04364]
  BRAF (101277195): serine/threonine-protein kinase B-raf isoform X4 [K04365; EC 2.7.11.1]
  RAF1 (101272984): RAF proto-oncogene serine/threonine-protein kinase isoform X1 [K04366; EC 2.7.11.1]
  MAP2K1 (101286388): dual specificity mitogen-activated protein kinase kinase 1 [K04368; EC 2.7.12.2]
  MAP2K2 (101287162): dual specificity mitogen-activated protein kinase kinase 2 isoform X1 [K04369; EC 2.7.12.2]
  MAPK1 (101273287): mitogen-activated protein kinase 1 isoform X1 [K04371; EC 2.7.11.24]
  MAPK3 (101289394): mitogen-activated protein kinase 3 [K04371; EC 2.7.11.24]
  ELK1 (101272639): ETS domain-containing protein Elk-1 [K04375]
  MYC (101274490): myc proto-oncogene protein [K04377]
  FASLG (101272436): tumor necrosis factor ligand superfamily member 6 [K04389]
  FAS (101284022): tumor necrosis factor receptor superfamily member 6 isoform X5 [K04390]
  RAC1 (101274018): ras-related C3 botulinum toxin substrate 1 isoform X3 [K04392]
  CDC42 (101270289): cell division control protein 42 homolog isoform X1 [K04393]
  PAK1 (101288086): serine/threonine-protein kinase PAK 1 isoform X2 [K04409; EC 2.7.11.1]
  FLNA (101275748): filamin-A [K04437]
  MAPK13 (101269212): mitogen-activated protein kinase 13 isoform X7 [K04441; EC 2.7.11.24]
  MAPK14 (101269458): mitogen-activated protein kinase 14 isoform X1 [K04441; EC 2.7.11.24]
  101287579: mitogen-activated protein kinase 12 isoform X6 [K04441; EC 2.7.11.24]
  101287833: mitogen-activated protein kinase 11 isoform X5 [K04441; EC 2.7.11.24]
  TP53 (101285670): cellular tumor antigen p53 isoform X2 [K04451]
  AKT2 (101272095): RAC-beta serine/threonine-protein kinase isoform X1 [K04456; EC 2.7.11.1]
  AKT1 (101273316): RAC-alpha serine/threonine-protein kinase isoform X2 [K04456; EC 2.7.11.1]
  AKT3 (101288103): RAC-gamma serine/threonine-protein kinase isoform X2 [K04456; EC 2.7.11.1]
  SMAD2 (101278299): mothers against decapentaplegic homolog 2 isoform X1 [K04500]
  CCND1 (101273294): G1/S-specific cyclin-D1 isoform X2 [K04503]
  RHOA (101273830): transforming protein RhoA [K04513]
  ROCK1 (101278979): rho-associated protein kinase 1 isoform X1 [K04514; EC 2.7.11.39]
  CAMK2D (101269181): calcium/calmodulin-dependent protein kinase type II subunit delta isoform X16 [K04515; EC 2.7.11.17]
  CAMK2A (101271879): calcium/calmodulin-dependent protein kinase type II subunit alpha isoform X1 [K04515; EC 2.7.11.17]
  CAMK2G (101281498): calcium/calmodulin-dependent protein kinase type II subunit gamma isoform X8 [K04515; EC 2.7.11.17]
  CAMK2B (101287513): calcium/calmodulin-dependent protein kinase type II subunit beta isoform X5 [K04515; EC 2.7.11.17]
  DCN (101269874): decorin [K04660]
  RPS6KB1 (101283084): ribosomal protein S6 kinase beta-1 isoform X1 [K04688; EC 2.7.11.1]
  RPS6KB2 (101286642): ribosomal protein S6 kinase beta-2 isoform X2 [K04688; EC 2.7.11.1]
  STAT3 (101281369): signal transducer and activator of transcription 3 isoform X1 [K04692]
  CBL (101270049): E3 ubiquitin-protein ligase CBL isoform X1 [K04707; EC 2.3.2.27]
  ITPR1 (101282737): inositol 1,4,5-trisphosphate receptor type 1 isoform X2 [K04958]
  ITPR2 (101281155): inositol 1,4,5-trisphosphate receptor type 2 isoform X1 [K04959]
  ITPR3 (101280894): inositol 1,4,5-trisphosphate receptor type 3 isoform X1 [K04960]
  ERBB2 (101283619): receptor tyrosine-protein kinase erbB-2 isoform X1 [K05083; EC 2.7.10.1]
  ERBB3 (101288152): receptor tyrosine-protein kinase erbB-3 isoform X1 [K05084; EC 2.7.10.1]
  ERBB4 (117195380): receptor tyrosine-protein kinase erbB-4 [K05085; EC 2.7.10.1]
  IGF1R (101281976): insulin-like growth factor 1 receptor isoform X4 [K05087; EC 2.7.10.1]
  KDR (101290288): vascular endothelial growth factor receptor 2 isoform X1 [K05098; EC 2.7.10.1]
  MET (101280136): hepatocyte growth factor receptor isoform X1 [K05099; EC 2.7.10.1]
  IL12B (101272835): interleukin-12 subunit beta [K05425]
  VEGFA (101279969): vascular endothelial growth factor A isoform X3 [K05448]
  IGF1 (101269950): insulin-like growth factor I isoform X2 [K05459]
  HGF (101273491): hepatocyte growth factor isoform X2 [K05460]
  ACTG1 (101271282): actin, cytoplasmic 2 [K05692]
  ACTB (101277826): actin, cytoplasmic 1 [K05692]
  PTPN6 (101289268): tyrosine-protein phosphatase non-receptor type 6 isoform X2 [K05697; EC 3.1.3.48]
  SRC (101275089): proto-oncogene tyrosine-protein kinase Src isoform X3 [K05704; EC 2.7.10.2]
  FN1 (101275475): fibronectin isoform X5 [K05717]
  ITGB1 (101283510): integrin beta-1 isoform X1 [K05719]
  PTK2 (101275490): focal adhesion kinase 1 isoform X1 [K05725; EC 2.7.10.2]
  VAV2 (101269690): guanine nucleotide exchange factor VAV2 isoform X11 [K05730]
  VAV1 (101282339): LOW QUALITY PROTEIN: proto-oncogene vav [K05730]
  VAV3 (101290166): guanine nucleotide exchange factor VAV3 isoform X1 [K05730]
  TIAM1 (101280455): rho guanine nucleotide exchange factor TIAM1 isoform X1 [K05731]
  SLC9A1 (101272326): sodium/hydrogen exchanger 1 isoform X1 [K05742]
  PXN (101283112): paxillin isoform X6 [K05760]
  RDX (101290253): radixin [K05762]
  MSN (101275812): moesin [K05763]
  PLCG2 (101285216): 1-phosphatidylinositol 4,5-bisphosphate phosphodiesterase gamma-2 [K05859; EC 3.1.4.11]
  PLCE1 (101280643): 1-phosphatidylinositol 4,5-bisphosphate phosphodiesterase epsilon-1 [K05860; EC 3.1.4.11]
  CTTN (101274781): src substrate cortactin isoform X4 [K06106]
  HCLS1 (101286643): hematopoietic lineage cell-specific protein [K06106]
  PTCH1 (101284461): protein patched homolog 1 isoform X1 [K06225]
  SMO (101275764): smoothened homolog isoform X1 [K06226]
  COL1A1 (101278764): collagen alpha-1(I) chain [K06236]
  COL1A2 (101289458): collagen alpha-2(I) chain [K06236]
  VTN (101278304): vitronectin isoform X1 [K06251]
  HSPG2 (101272353): basement membrane-specific heparan sulfate proteoglycan core protein isoform X1 [K06255]
  CD44 (101274555): CD44 antigen isoform X20 [K06256]
  SDC1 (101279228): syndecan-1 [K06257]
  PPP1CB (101280558): serine/threonine-protein phosphatase PP1-beta catalytic subunit [K06269; EC 3.1.3.16]
  PPP1CA (101285623): serine/threonine-protein phosphatase PP1-alpha catalytic subunit [K06269; EC 3.1.3.16]
  PPP1CC (101286983): serine/threonine-protein phosphatase PP1-gamma catalytic subunit [K06269; EC 3.1.3.16]
  PPP1R12A (101279306): protein phosphatase 1 regulatory subunit 12A isoform X5 [K06270]
  125962845: protein phosphatase 1 regulatory subunit 12A [K06270]
  PDPK1 (101270868): LOW QUALITY PROTEIN: 3-phosphoinositide-dependent protein kinase 1 [K06276; EC 2.7.11.1]
  CAV1 (101280391): caveolin-1 isoform X3 [K06278]
  ITGA2 (101282448): integrin alpha-2 [K06481]
  ITGA5 (101275353): integrin alpha-5 [K06484]
  ITGAV (101286638): integrin alpha-V isoform X1 [K06487]
  ITGB3 (101275188): integrin beta-3 [K06493]
  CD63 (101271934): CD63 antigen [K06497]
  ITGB5 (101280596): integrin beta-5 isoform X2 [K06588]
  CDKN1A (101288384): cyclin-dependent kinase inhibitor 1 [K06625]
  MDM2 (101286234): E3 ubiquitin-protein ligase Mdm2 isoform X1 [K06643; EC 2.3.2.27]
  MTOR (101284249): serine/threonine-protein kinase mTOR isoform X1 [K07203; EC 2.7.11.1]
  PTPN11 (101288182): tyrosine-protein phosphatase non-receptor type 11 isoform X5 [K07293; EC 3.1.3.48]
  ARHGEF12 (101272295): rho guanine nucleotide exchange factor 12 isoform X1 [K07532]
  KRAS (101281897): GTPase KRas isoform X2 [K07827]
  NRAS (101276138): GTPase NRas [K07828]
  RRAS (101273601): ras-related protein R-Ras [K07829]
  RRAS2 (101271542): ras-related protein R-Ras2 isoform X2 [K07830]
  MRAS (101281431): Ras-related protein M-Ras [K07831]
  HPSE (101283118): heparanase isoform X1 [K07964; EC 3.2.1.166]
  HPSE2 (101276584): inactive heparanase-2 isoform X1 [K07965; EC 3.2.1.-]
  EZR (101281430): ezrin [K08007]
  GPC1 (101289757): glypican 1 [K08107]
  GPC3 (101272732): glypican 3 [K08109]
  LUM (101280544): lumican [K08122]
  HIF1A (101271390): hypoxia-inducible factor 1-alpha isoform X1 [K08268]
  HBEGF (101272130): proheparin-binding EGF-like growth factor [K08523]
  ESR1 (101279259): estrogen receptor [K08550]
  ARAF (101271966): serine/threonine-protein kinase A-Raf isoform X1 [K08845; EC 2.7.11.1]
  TWIST2 (101269663): twist-related protein 2 [K09069]
  TWIST1 (101285643): twist-related protein 1 [K09069]
  TFAP4 (101281153): transcription factor AP-4 [K09108]
  ANK2 (101270747): ankyrin-2 [K09255]
  ANK3 (101270654): ankyrin-3 [K09259]
  HOXD10 (101279288): homeobox protein Hox-D10 isoform X2 [K09295]
  HSPB2 (101274271): heat shock protein beta-2 [K09543]
  GAB1 (101286927): GRB2-associated-binding protein 1 isoform X2 [K09593]
  TLR2 (101276053): toll-like receptor 2 [K10159]
  TLR4 (101282217): toll-like receptor 4 isoform X1 [K10160]
  NANOG (101272537): homeobox protein NANOG isoform X1 [K10164]
  101279811: LOW QUALITY PROTEIN: homeobox protein NANOG-like [K10164]
  ANK1 (101290273): ankyrin-1 [K10380]
  SHH (101270161): sonic hedgehog protein [K11988]
  IHH (101286749): indian hedgehog protein [K11989]
  PPP1R12B (101289221): protein phosphatase 1 regulatory subunit 12B [K12329]
  ARHGEF1 (101279717): rho guanine nucleotide exchange factor 1 isoform X1 [K12330]
  FRS2 (101287761): fibroblast growth factor receptor substrate 2 [K12461]
  DDX5 (101286900): probable ATP-dependent RNA helicase DDX5 isoform X1 [K12823; EC 5.6.2.7]
  105748188: LOW QUALITY PROTEIN: probable ATP-dependent RNA helicase DDX5 [K12823; EC 5.6.2.7]
  CAV2 (101280988): caveolin-2 isoform X1 [K12958]
  CAV3 (101285456): caveolin-3 [K12959]
  TGFB1 (101286197): transforming growth factor beta-1 proprotein isoform X2 [K13375]
  TGFB2 (101276254): transforming growth factor beta-2 proprotein isoform X1 [K13376]
  IGF2 (101278742): insulin-like growth factor II isoform X1 [K13769]
  SDC2 (101282487): syndecan-2 [K16336]
  SDC4 (101274269): syndecan-4 [K16338]
  IQGAP1 (101273971): Ras GTPase-activating-like protein IQGAP1 [K16848]
  THBS1 (101283920): thrombospondin-1 [K16857]
  PDCD4 (101271484): programmed cell death protein 4 [K16865]
  TIMP3 (101279047): metalloproteinase inhibitor 3 [K16866]
  NUDT16L1 (101277672): NUDT16-like protein 1 [K16867]
  ROCK2 (101289250): rho-associated protein kinase 2 [K17388; EC 2.7.11.39]
  PPP1R12C (101277066): protein phosphatase 1 regulatory subunit 12C [K17457]
  FGF2 (101280803): fibroblast growth factor 2 [K18497]
  PRKCB (101277002): protein kinase C beta type isoform X1 [K19662; EC 2.7.11.13]
  PRKCG (101276418): protein kinase C gamma type isoform X1 [K19663; EC 2.7.11.13]
